Pathway: O-Antigen nucleotide sugar biosynthesis - Caretta caretta (Loggerhead turtle)
KEGG pathway ccay00541
Organism: Caretta caretta (Loggerhead turtle) (Eukaryotes > Animals > Reptiles > Testudines)
Derived from the reference map by orthology, which does not show that the pathway is active here.
Class: Metabolism > Glycan biosynthesis and metabolism

CMP-Neu5Ac/Neu5Gc biosynthesis, animals, UDP-GlcNAc => CMP-Neu5Ac => CMP-Neu5Gc (module M00955, complete in this genome)
1) UDP-N-acetyl-alpha-D-glucosamine => N-Acetyl-D-mannosamine. UDP-N-acetyl-alpha-D-glucosamine + H2O <=> N-Acetyl-D-mannosamine + UDP (R00414, EC 3.2.1.183). Catalysed by bifunctional UDP-N-acetylglucosamine 2-epimerase / N-acetylmannosamine kinase: GNE (125636598).
2) N-Acetyl-D-mannosamine => N-Acetyl-D-mannosamine 6-phosphate. ATP + N-Acetyl-D-mannosamine <=> ADP + N-Acetyl-D-mannosamine 6-phosphate (R02705, EC 2.7.1.60). Catalysed by bifunctional UDP-N-acetylglucosamine 2-epimerase / N-acetylmannosamine kinase: GNE.
3) N-Acetyl-D-mannosamine 6-phosphate <=> N-Acetylneuraminate 9-phosphate. N-Acetylneuraminate 9-phosphate + Orthophosphate <=> N-Acetyl-D-mannosamine 6-phosphate + Phosphoenolpyruvate + H2O (R04435, EC 2.5.1.56, 2.5.1.57). Catalysed by sialic acid synthase: NANS (125636602).
4) N-Acetylneuraminate 9-phosphate => N-Acetylneuraminate. N-Acetylneuraminate 9-phosphate + H2O <=> N-Acetylneuraminate + Orthophosphate (R01805, EC 3.1.3.29). Catalysed by N-acylneuraminate-9-phosphatase: NANP (125633813).
5) N-Acetylneuraminate <=> CMP-N-acetylneuraminate. CTP + N-Acetylneuraminate <=> Diphosphate + CMP-N-acetylneuraminate (R01117, EC 2.7.7.43). Catalysed by N-acylneuraminate/3-deoxy-D-glycero-D-galacto-nononate cytidylyltransferase: CMAS (125625038).
6) CMP-N-acetylneuraminate => CMP-N-glycoloylneuraminate. Reaction R01115. No gene is listed for this step.

GDP-L-Fuc biosynthesis, GDP-Man => GDP-L-Fuc (module M01016, complete in this genome)
1) GDP-mannose => GDP-4-dehydro-6-deoxy-D-mannose. GDP-mannose <=> GDP-4-dehydro-6-deoxy-D-mannose + H2O (R00888, EC 4.2.1.47). Catalysed by GDPmannose 4,6-dehydratase: GMDS (125632080).
2) GDP-4-dehydro-6-deoxy-D-mannose => GDP-L-fucose. GDP-L-fucose + NADP+ <=> GDP-4-dehydro-6-deoxy-D-mannose + NADPH + H+ (R05692, EC 1.1.1.271). Catalysed by GDP-L-fucose synthase: GFUS (125632921).

Further reactions
  UDP-glucose => UDP-glucuronate. UDP-glucose + H2O + 2 NAD+ <=> UDP-glucuronate + 2 NADH + 2 H+ (R00286, EC 1.1.1.22). Catalysed by UDPglucose 6-dehydrogenase: UGDH (125636002).
  dTDP-glucose => dTDP-4-oxo-6-deoxy-D-glucose. dTDP-glucose <=> dTDP-4-oxo-6-deoxy-D-glucose + H2O (R06513, EC 4.2.1.46). Catalysed by dTDP-glucose 4,6-dehydratase: TGDS (125638069).
  D-Mannose 6-phosphate => 3-Deoxy-D-glycero-D-galacto-non-2-ulopyranosonate 9-phosphate. Phosphoenolpyruvate + D-Mannose 6-phosphate + H2O <=> 3-Deoxy-D-glycero-D-galacto-non-2-ulopyranosonate 9-phosphate + Orthophosphate (R11439, EC 2.5.1.132). Catalysed by sialic acid synthase: NANS.
  3-Deoxy-D-glycero-D-galacto-non-2-ulopyranosonate => CMP-3-deoxy-D-glycero-D-galacto-non-2-ulopyranosonate. CTP + 3-Deoxy-D-glycero-D-galacto-non-2-ulopyranosonate <=> Diphosphate + CMP-3-deoxy-D-glycero-D-galacto-non-2-ulopyranosonate (R11441, EC 2.7.7.92). Catalysed by N-acylneuraminate/3-deoxy-D-glycero-D-galacto-nononate cytidylyltransferase: CMAS.
  D-Mannose 1-phosphate <=> GDP-mannose. GTP + D-Mannose 1-phosphate <=> Diphosphate + GDP-mannose (R00885, EC 2.7.7.13). Catalysed by mannose-1-phosphate guanylyltransferase: GMPPB (125639462), GMPPA (125644590).
  N-Glycoloyl-neuraminate <=> CMP-N-glycoloylneuraminate. CTP + N-Glycoloyl-neuraminate <=> Diphosphate + CMP-N-glycoloylneuraminate (R04215, EC 2.7.7.43). Catalysed by N-acylneuraminate/3-deoxy-D-glycero-D-galacto-nononate cytidylyltransferase: CMAS.
  Ferricytochrome b5 => Ferrocytochrome b5. NADH + 2 Ferricytochrome b5 <=> NAD+ + 2 Ferrocytochrome b5 + H+ (R00100, EC 1.6.2.2). Catalysed by cytochrome-b5 reductase: CYB5R3 (125624673), CYB5R4 (125634418), CYB5R2 (125637706), CYB5R5 (125641389).
  N-Acetylneuraminate => N-Acetyl-D-mannosamine. N-Acetylneuraminate <=> N-Acetyl-D-mannosamine + Pyruvate (R01811, EC 4.1.3.3). Catalysed by N-acetylneuraminate lyase: NPL (125641358).
  D-Glucose 1-phosphate <=> UDP-glucose. UTP + D-Glucose 1-phosphate <=> Diphosphate + UDP-glucose (R00289, EC 2.7.7.9). Catalysed by UTP--glucose-1-phosphate uridylyltransferase: UGP2 (125633420).
  N-Acetyl-alpha-D-glucosamine 1-phosphate => UDP-N-acetyl-alpha-D-glucosamine. UTP + N-Acetyl-alpha-D-glucosamine 1-phosphate <=> Diphosphate + UDP-N-acetyl-alpha-D-glucosamine (R00416, EC 2.7.7.23). Catalysed by UDP-N-acetylglucosamine/UDP-N-acetylgalactosamine diphosphorylase: UAP1L1 (125623568), UAP1 (125641143).

Modules complete in this genome
  CMP-Neu5Ac/Neu5Gc biosynthesis, animals, UDP-GlcNAc => CMP-Neu5Ac => CMP-Neu5Gc (M00955)
  GDP-L-Fuc biosynthesis, GDP-Man => GDP-L-Fuc (M01016)
